MapMan bin: Protein modification > phosphorylation > CAMK protein kinase superfamily > PEP carboxylase kinase (PPCK)
Species: Zea mays
Database: MapMan bin assignment (MapMan store resource 537)
Identifier: 18.4.5.7
Parent bin: Protein modification > phosphorylation > CAMK protein kinase superfamily

Genes assigned to this bin (3):
- LOC606427 (phosphoenolpyruvate carboxylase kinase 2)
- LOC606429 (phosphoenolpyruvate carboxylase kinase 4)
- LOC606483 (phosphoenolpyruvate carboxylase kinase 1)
